DUMP biosynthesis in Actinia tenebrosa

Class: Pyrimidine metabolism. Proteins placed by automatic annotation (unreviewed entries).

Sub-pathway: dUMP from dCTP (dUTP route)
Step 2 of 2: dUTP diphosphatase (EC 3.6.1.23). Genes: LOC116296262 (A0A6P8HUM0)
  dUTP + H2O = dUMP + diphosphate + H(+) [RHEA:10248]
